AMP biosynthesis via de novo pathway in Natronobacterium lacisalsi AJ5

Class: Purine metabolism. Proteins placed by automatic annotation (unreviewed entries).

Sub-pathway: AMP from IMP
Step 1 of 2: adenylosuccinate synthase (EC 6.3.4.4). Genes: purA (C445_03678, M0LV13)
  IMP + L-aspartate + GTP = N(6)-(1,2-dicarboxyethyl)-AMP + GDP + phosphate + 2 H(+) [RHEA:15753]
Step 2 of 2: adenylosuccinate lyase (EC 4.3.2.2). Genes: C445_13225 (M0LF99)
  (2S)-2-[5-amino-1-(5-phospho-beta-D-ribosyl)imidazole-4-carboxamido]succinate = 5-amino-1-(5-phospho-beta-D-ribosyl)imidazole-4-carboxamide + fumarate [RHEA:23920]
  N(6)-(1,2-dicarboxyethyl)-AMP = fumarate + AMP [RHEA:16853]
